# Amino acid metabolism > biosynthesis > aspartate family > aspartate-derived amino acids > isoleucine

Organism: Triticum aestivum
Source: MapMan bin assignment (PLAZA 5.0)

Amino acid metabolism > biosynthesis > aspartate family > aspartate-derived amino acids > isoleucine > threonine reactive imine intermediate deaminase (RidA) (3):
- LOC123044680 (reactive Intermediate Deaminase A, chloroplastic)
- LOC123052549 (reactive Intermediate Deaminase A, chloroplastic)
- LOC123188429 (reactive Intermediate Deaminase A, chloroplastic)

Amino acid metabolism > biosynthesis > aspartate family > aspartate-derived amino acids > isoleucine > methionine gamma-lyase (5):
LOC123135275, LOC123134874, LOC123048811, LOC123124488, LOC123181337

Amino acid metabolism > biosynthesis > aspartate family > aspartate-derived amino acids > isoleucine > acetolactate synthase complex (12):
LOC123128257, LOC123144779, LOC123137433, LOC123145358, LOC123139380, LOC123086780, LOC123133511, LOC123096188, LOC123091197, TraesCS6B03G0205500, LOC123138095, LOC123127668

Amino acid metabolism > biosynthesis > aspartate family > aspartate-derived amino acids > isoleucine > ketol-acid reductoisomerase (3):
- LOC123069152 (ketol-acid reductoisomerase, chloroplastic)
- LOC123147551 (ketol-acid reductoisomerase, chloroplastic)
- LOC123183213 (ketol-acid reductoisomerase, chloroplastic)

Amino acid metabolism > biosynthesis > aspartate family > aspartate-derived amino acids > isoleucine > dihydroxy-acid dehydratase (3):
LOC123157147, LOC123153596, LOC123165567

Amino acid metabolism > biosynthesis > aspartate family > aspartate-derived amino acids > isoleucine > valine/leucine/isoleucine aminotransferase (12):
LOC123046344, LOC123051635, LOC123054197, LOC123085100, LOC123092890, LOC123093865, LOC123098169, LOC123099089, LOC123106048, LOC123127641, LOC123181598, LOC123190088

Identifier: 4.1.2.2.8
Parent bin: Amino acid metabolism > biosynthesis > aspartate family > aspartate-derived amino acids
Child terms with annotated genes: Amino acid metabolism > biosynthesis > aspartate family > aspartate-derived amino acids > isoleucine > threonine reactive imine intermediate deaminase (RidA) (3); Amino acid metabolism > biosynthesis > aspartate family > aspartate-derived amino acids > isoleucine > methionine gamma-lyase (5); Amino acid metabolism > biosynthesis > aspartate family > aspartate-derived amino acids > isoleucine > acetolactate synthase complex (12); Amino acid metabolism > biosynthesis > aspartate family > aspartate-derived amino acids > isoleucine > ketol-acid reductoisomerase (3); Amino acid metabolism > biosynthesis > aspartate family > aspartate-derived amino acids > isoleucine > dihydroxy-acid dehydratase (3); Amino acid metabolism > biosynthesis > aspartate family > aspartate-derived amino acids > isoleucine > valine/leucine/isoleucine aminotransferase (12)
